L-glutamine biosynthesis III

Organism: Brassica oleracea var. capitata
Source: Boleracea_capitataCyc enzyme list, placed on PMN pathways by enzyme name (computationally predicted pathway/genome database)

Identifier: PWY-6549
Synonyms: L-glutamine biosynthesis (nitrogen remobilization from senescing leaves); glutamine biosynthesis (nitrogen remobilization from senescing leaves)
Pathway class: L-glutamine Biosynthesis
Linked pathways: pyruvate -> alanine degradation III
Evidence in the reference record: experimental
References: PMID 20202167

Summary (from the reference record of this pathway):
General Background In plants, the protein levels in seeds influence seed survival in natural settings and help determine the seeds' nutritional value and processing properties when they are grown for human and animal consumption. A large fraction of this protein content may be derived from the remobilization of nitrogen from proteins in senescing leaves [PMID 11244107, 16690166, 17244043]. This nitrogen can be transported in the form of amino acids, prinicipally glutamine, through the phloem. Improving the efficiency of this process could lead to the production of seed-based crops with higher protein levels [PMID 20202167]. One of the enzymes in this pathway, pyruvate, orthodiphosphate dikinase (PPDK), plays a prominent role in photosynthesis in C4 plants such as Zea mays (maize), yet it is also expressed in C3 plants, such as Arabidopsis thaliana col. This pathway may help to explain the physiological function of PPDK in C3 plants [PMID 20202167]. Interestingly, in all plant species studied to date, both a cytosolic and a chloroplastic isoform of the PPDK enzyme are generated from alternative promoters upstream of the same chromosomal locus. Over-expression of the cytosolic form of this enzyme in Arabidopsis during senescence can lead to an increase in seed weight and seed nitrogen content indicating that this form of the enzyme may be important for nitrogen remobilization [PMID 20202167]. About This Pathway Portions of this pathway likely occurs in several subcellular compartments, notably, the cytosol, mitochondria, and chloroplast. The pyruvate that initally feeds into this pathway may be derived from the deamination of some amino acids, such as threonine, glycine, serine, alanine, and cysteine. Starting with pyruvate, after the sequential activities of cytosolic PPDK and PEP carboxylase, the oxaloacetate (OAA) produced can flow into the TCA cycle in the mitochondria where it can be converted to citrate. The citrate may be metabolized in the mitochondria or the cytosol by aconitase. The subsequent transformation of isocitrate into 2-oxoglutarate can be catalyzed by NAD+-dependent isocitrate dehydrogenase in the mitochondria [PMID 16527867] or by NADP+-dependent isocitrate dehydrogenase in the cytosol [PMID 20199623, 20202167]. In the chloroplast, this 2-oxoglutarate carbon skeleton can then be transformed into a nitrogen-transporting amino acid by the activities of glutamate synthase and glutamine synthase. The resulting L-glutamine can then be exported to seeds through the phloem [PMID 20202167].

Reactions in order:
1. pyruvate + phosphate + ATP <=> H+ + phosphoenolpyruvate + AMP + diphosphate (EC 2.7.9.1; PYRUVATEORTHOPHOSPHATE-DIKINASE-RXN)
   enzyme: pyruvate phosphate dikinase, encoded by Bol005057
2. phosphoenolpyruvate + hydrogen carbonate => phosphate + oxaloacetate (EC 4.1.1.31; PEPCARBOX-RXN)
   enzyme: phosphoenolpyruvate carboxylase, encoded by Bol004818, Bol025731, Bol035112, Bol011105, Bol031943, Bol026711, Bol016785
3. acetyl-CoA + H2O + oxaloacetate => citrate + coenzyme A + H+ (EC 2.3.3.3, 2.3.3.16, 2.3.3.1; CITSYN-RXN)
   enzyme: citrate synthase, encoded by Bol021673, Bol004957, Bol044480, Bol044479, Bol029509, Bol023762
4. citrate <=> cis-aconitate + H2O (EC 4.2.1.3; ACONITATEDEHYDR-RXN)
   enzyme: aconitase, encoded by Bol017850, Bol017851, Bol042550, Bol029942, Bol015943, Bol029048
5. cis-aconitate + H2O <=> D-threo-isocitrate (EC 4.2.1.3; ACONITATEHYDR-RXN)
   enzyme: aconitase, encoded by Bol017850, Bol017851, Bol042550, Bol029942, Bol015943, Bol029048
6. D-threo-isocitrate + NADP+ <=> 2-oxoglutarate + CO2 + NADPH (EC 1.1.1.42; ISOCITDEH-RXN)
   enzyme: isocitrate dehydrogenase, encoded by Bol029959, Bol034298, Bol015309, Bol035589, Bol010061, Bol005428, Bol017711, Bol012557, Bol007084, Bol038976, Bol013730, Bol034618
7. NAD+ + D-threo-isocitrate => 2-oxoglutarate + NADH + CO2 (EC 1.1.1.286, 1.1.1.41; ISOCITRATE-DEHYDROGENASE-NAD+-RXN)
   enzyme: isocitrate dehydrogenase, encoded by Bol029959, Bol034298, Bol015309, Bol035589, Bol010061, Bol005428, Bol017711, Bol012557, Bol007084, Bol038976, Bol013730, Bol034618
   follows step 5
8. 2-oxoglutarate + L-glutamine + 2 reduced ferredoxin [iron-sulfur] cluster + 2 H+ => 2 L-glutamate + 2 oxidized ferredoxin [iron-sulfur] cluster (EC 1.4.7.1; GLUTAMATE-SYNTHASE-FERREDOXIN-RXN)
   enzyme: glutamate dehydrogenase (ferredoxin), encoded by Bol005151, Bol020565, Bol010004
   follows step 6
9. ammonium + L-glutamate + ATP => H+ + L-glutamine + ADP + phosphate (EC 6.3.1.2; GLUTAMINESYN-RXN)
   enzyme: glutamine synthetase, encoded by Bol025095, Bol038638, Bol040211, Bol040288, Bol022912, Bol019868, Bol021292, Bol043173, Bol044869, Bol014032, Bol030889

Genes (46): Bol005057, Bol004818, Bol025731, Bol035112, Bol011105, Bol031943, Bol026711, Bol016785, Bol021673, Bol004957, Bol044480, Bol044479, Bol029509, Bol023762, Bol017850, Bol017851, Bol042550, Bol029942, Bol015943, Bol029048, Bol029959, Bol034298, Bol015309, Bol035589, Bol010061, Bol005428, Bol017711, Bol012557, Bol007084, Bol038976, Bol013730, Bol034618, Bol005151, Bol020565, Bol010004, Bol025095, Bol038638, Bol040211, Bol040288, Bol022912, Bol019868, Bol021292, Bol043173, Bol044869, Bol014032, Bol030889
